Isoleucine, leucine, valine biosynthesis in Thiolapillus brandeum Hiromi 1

Genome GCF_000828615.1 (Gammaproteobacteria); 10 of 11 orthologous groups present.

- IlvA, Threonine deaminase (COG1171; EC 4.3.1.19): TBH_RS00765 (WP_041064355.1, 508 aa)
  L-threonine = 2-oxobutanoate + NH4(+)
- IlvB, Acetolactate synthase large subunit (COG0028; EC 2.2.1.6): TBH_RS09245 (WP_041067807.1, 552 aa), TBH_RS09480 (WP_041070778.1, 577 aa)
  2 pyruvate + H(+) = (2S)-2-acetolactate + CO2
- IlvH, Acetolactate synthase small subunit (COG0440; EC 2.2.1.6): TBH_RS09475 (WP_041067876.1, 163 aa)
  2 pyruvate + H(+) = (2S)-2-acetolactate + CO2
- IlvC, Ketol-acid reductoisomerase (COG0059; EC 1.1.1.86): TBH_RS09470 (WP_041070775.1, 336 aa)
  (1) (2R)-2,3-dihydroxy-3-methylbutanoate + NADP(+) = (2S)-2-acetolactate + NADPH + H(+). (2) (2R,3R)-2,3-dihydroxy-3-methylpentanoate + NADP(+) = (S)-2-ethyl-2-hydroxy-3-oxobutanoate + NADPH + H(+)
- IlvD, Dihydroxyacid dehydratase (COG0129; EC 4.2.1.9): TBH_RS03445 (WP_041065501.1, 617 aa)
  (2R)-2,3-dihydroxy-3-methylbutanoate = 3-methyl-2-oxobutanoate + H2O
- LeuA, Isopropylmalate synthase (COG0119; EC 2.3.3.13): TBH_RS04790 (WP_041066024.1, 352 aa), TBH_RS09445 (WP_144375316.1, 516 aa)
  3-methyl-2-oxobutanoate + acetyl-CoA + H2O = (2S)-2-isopropylmalate + CoA + H(+)
- LeuC, 3-isopropylmalate dehydratase large subunit (COG0065; EC 4.2.1.33): TBH_RS06585 (WP_041070457.1, 472 aa)
  (2R,3S)-3-isopropylmalate = (2S)-2-isopropylmalate
- LeuD, 3-isopropylmalate dehydratase small subunit (COG0066; EC 4.2.1.33): TBH_RS06590 (WP_041066775.1, 216 aa)
  (2R,3S)-3-isopropylmalate = (2S)-2-isopropylmalate
- IlvE, Branched-chain amino acid aminotransferase (COG0115; EC 2.6.1.42): TBH_RS01340 (WP_041069974.1, 294 aa), TBH_RS07385 (WP_052469967.1, 268 aa), TBH_RS11925 (WP_041068616.1, 291 aa), TBH_RS14510 (WP_041069692.1, 310 aa)
  L-leucine + 2-oxoglutarate = 4-methyl-2-oxopentanoate + L-glutamate
- AspB, Alanine aminotransferase (COG0436; EC 2.6.1.2): TBH_RS07660 (WP_041067182.1, 392 aa), TBH_RS08435 (WP_041067513.1, 399 aa), TBH_RS08955 (WP_041067702.1, 391 aa), TBH_RS09280 (WP_041070735.1, 396 aa)
  L-alanine + 2-oxoglutarate = pyruvate + L-glutamate
Not found in this genome: TyrB (COG1448)
